A KEGG organism pathway
Organism: Sphingomonas panacisoli (Prokaryotes > Bacteria > Alphaproteobacteria > Sphingomonas)
Genes are placed on KEGG's reference pathway by orthology. The organism may not use every step.
Only part of this genome's gene assignments is listed here.

[Reaction sequence 1]
1. Phosphatidate => CDP-diacylglycerol. CTP + Phosphatidate <=> Diphosphate + CDP-diacylglycerol (R01799, EC 2.7.7.41). Catalysed by phosphatidate cytidylyltransferase: FPZ24_08470.
2. CDP-diacylglycerol => Phosphatidylserine. CDP-diacylglycerol + L-Serine <=> CMP + Phosphatidylserine (R01800, EC 2.7.8.8). Catalysed by CDP-diacylglycerol---serine O-phosphatidyltransferase: FPZ24_08435.
3. Phosphatidylserine => Phosphatidylethanolamine. Phosphatidylserine <=> Phosphatidylethanolamine + CO2 (R02055, EC 4.1.1.65). Catalysed by phosphatidylserine decarboxylase: FPZ24_08430.

[Further reactions]
Diacylglycerylhomoserine => Diacylglyceryl-N,N,N-trimethylhomoserine. Diacylglycerylhomoserine + 3 S-Adenosyl-L-methionine <=> Diacylglyceryl-N,N,N-trimethylhomoserine + 3 S-Adenosyl-L-homocysteine (R09073). Catalysed by S-adenosylmethionine-diacylgycerolhomoserine-N-methlytransferase: FPZ24_16585.
sn-Glycero-3-phosphocholine => sn-Glycerol 3-phosphate + Choline. sn-Glycero-3-phosphocholine + H2O <=> Choline + sn-Glycerol 3-phosphate (R01030, EC 3.1.4.46). Catalysed by glycerophosphoryl diester phosphodiesterase: FPZ24_01490.
sn-Glycerol 3-phosphate <=> Glycerone phosphate. sn-Glycerol 3-phosphate + NAD+ <=> Glycerone phosphate + NADH + H+ (R00842, EC 1.1.1.94). Catalysed by glycerol-3-phosphate dehydrogenase (NAD(P)+): FPZ24_16665.
1-Acyl-sn-glycerol 3-phosphate => Phosphatidate. Phosphatidate + CoA <=> 1-Acyl-sn-glycerol 3-phosphate + Acyl-CoA (R02241, EC 2.3.1.51). Catalysed by 1-acyl-sn-glycerol-3-phosphate acyltransferase: FPZ24_14375.
sn-Glycerol 3-phosphate <=> Glycerone phosphate. sn-Glycerol 3-phosphate + NADP+ <=> Glycerone phosphate + NADPH + H+ (R00844, EC 1.1.1.94). Catalysed by glycerol-3-phosphate dehydrogenase (NAD(P)+): FPZ24_16665.
sn-Glycerol 3-phosphate <=> Glycerone phosphate. sn-Glycerol 3-phosphate + FAD <=> Glycerone phosphate + FADH2 (R00848, EC 1.1.5.3). Catalysed by glycerol-3-phosphate dehydrogenase: FPZ24_02780.
sn-Glycerol 3-phosphate => 1-Acyl-sn-glycerol 3-phosphate. Acyl phosphate + sn-Glycerol 3-phosphate <=> 1-Acyl-sn-glycerol 3-phosphate + Orthophosphate (R12241, EC 2.3.1.275). Catalysed by acyl phosphate:glycerol-3-phosphate acyltransferase: plsY (FPZ24_16535).
sn-Glycero-3-phosphoethanolamine => Ethanolamine + sn-Glycerol 3-phosphate. sn-Glycero-3-phosphoethanolamine + H2O <=> Ethanolamine + sn-Glycerol 3-phosphate (R01470, EC 3.1.4.46). Catalysed by glycerophosphoryl diester phosphodiesterase: FPZ24_01490.
CDP-diacylglycerol => Phosphatidylglycerophosphate. CDP-diacylglycerol + sn-Glycerol 3-phosphate <=> CMP + Phosphatidylglycerophosphate (R01801, EC 2.7.8.5). Catalysed by CDP-diacylglycerol---glycerol-3-phosphate 3-phosphatidyltransferase: pgsA (FPZ24_06135).

[Other genes on the map]
FPZ24_02690: alpha/beta hydrolase [K01048; EC 3.1.1.5]

This pathway is Glycerophospholipid metabolism - Sphingomonas panacisoli.
KEGG pathway spai00564
Class: Metabolism > Lipid metabolism

[Modules complete in this genome]
Phosphatidylethanolamine (PE) biosynthesis, PA => PS => PE (M00093)
